# COLEC11
Organism: Homo sapiens
Evidence: text mining, prediction, high-throughput screens or automatic expansion of pathway diagrams; not curated as such by hand
Identifier: Q9BWP8
Protein name: Collectin-11

Text-mined or predicted regulation:
- Transcription factors without a cited paper, each regulates transcription of COLEC11: CEBPA, CTCF, EGR1, FOS, MITF, STAT1 [PAZAR, DoRothEA confidence D]; E2F1 [HOCOMOCO, PAZAR, DoRothEA confidence C]